One subsystem of 2341080.3 (emmamglass/ProbioticsAndWomensHealth), a genome-scale metabolic model of Mycobacterium pseudokansasii: 8 reactions and 46 genes.
The model file names no subsystems; reactions are grouped by the subsystem or pathway that their identifiers have in BiGG, VMH, KEGG or MetaCyc, so a group may be only a fragment of its pathway.
Gene identifiers with a prefix, such as mkn:MKAN_21595, appear to be sequence matches in KEGG and can belong to other species.

reaction | equation | compartment | EC | gene rule | PMID
rxn07876 | (R)-(+)-Citronellal + H2O + NAD <-> Citronellate + NADH + 2 H+ | cytosol | 1.2.1.- | mkn:MKAN_21595 or rcr:NCTC10994_02997 or fre:Franean1_6842 or mkn:MKAN_09915 | -
rxn07885 | (S)-(-)-Citronellal + H2O + NAD <-> NADH + 2 H+ + Citronellate | cytosol | 1.2.1.- | mkn:MKAN_21595 or rcr:NCTC10994_02997 or fre:Franean1_6842 or mkn:MKAN_09915 | -
citronellyl-CoA ligase | ATP + CoA + Citronellate -> Citronellyl-CoA + PPi + AMP + H+ | cytosol | 6.2.1.- | pba:PSEBR_a4168 or saln:SALB1_1781 | -
3-hydroxy-5-methylhex-4-enoyl-CoA hydro-lyase | (2E)-5-Methylhexa-2,4-dienoyl-CoA + H2O <-> 3-Hydroxy-5-methylhex-4-enoyl-CoA | cytosol | 4.2.1.-, 4.2.1.17 | mkn:MKAN_09625 or mkn:MKAN_09985 or mkn:MKAN_24845 or jaj:EKL02_06545 or mkn:MKAN_09930 or mkn:MKAN_23265 or mkn:MKAN_10100 or mkn:MKAN_00875 or mkn:MKAN_11570 or mkn:MKAN_11740 or mkn:MKAN_09340 or mxe:MYXE_17250 or mkn:MKAN_11935 or mkn:MKAN_08900 or mkn:MKAN_13990 or mkn:MKAN_25500 or mkn:MKAN_27170 or mli:MULP_01082 or mkn:MKAN_16625 or mkn:MKAN_07455 or mkn:MKAN_08170 or mkn:MKAN_19490 or mkn:MKAN_13465 or mkn:MKAN_19500 or mye:AB431_01850 or fal:FRAAL4766 or vbo:CKY39_28850 or mkn:MKAN_10305 or mkn:MKAN_16660 or mkn:MKAN_10935 or mkn:MKAN_08175 or mkn:MKAN_18175 or mkn:MKAN_29055 or sdf:ACG33_12435 | -
3-hydroxy-5-methylhex-4-enoyl-CoA:NAD+ oxidoreductase | 3-Hydroxy-5-methylhex-4-enoyl-CoA + NAD <-> 5-Methyl-3-oxo-4-hexenoyl-CoA + NADH + H+ | cytosol | 1.1.1.35 | mkn:MKAN_09625 | -
3-methylcrotonyl-CoA:acetyl-CoA C-acyltransferase | CoA + 5-Methyl-3-oxo-4-hexenoyl-CoA <-> Acetyl-CoA + Dimethylacryloyl-CoA | cytosol | 2.3.1.-, 2.3.1.16 | mkn:MKAN_21520 or mkn:MKAN_24925 or mkn:MKAN_07495 or mkn:MKAN_10280 or mkn:MKAN_09965 | -
7-methyl-3-oxo-6-octenoyl-CoA:acetyl-CoA C-acyltransferase | 7-Methyl-3-oxo-6-octenoyl-CoA + CoA <-> 5-Methylhex-4-enoyl-CoA + Acetyl-CoA | cytosol | 2.3.1.-, 2.3.1.16 | mkn:MKAN_21520 or mkn:MKAN_24925 or mkn:MKAN_07495 or mkn:MKAN_10280 or mkn:MKAN_09965 | -
3-Hydroxy-3-(4-Methylpent-3-En-1-Yl)Glutaryl-Coa Acetate-Lyase (7-Methyl-3-Oxooct-6-Enoyl-Coa-Forming) | 3-Hydroxy-3-(4-methylpent-3-en-1-yl)glutaryl-CoA <-> 7-Methyl-3-oxo-6-octenoyl-CoA + Acetate | cytosol | 4.1.3.26, 4.1.3.4 | mkn:MKAN_22260 | -

Genes: mkn:MKAN_21595, rcr:NCTC10994_02997, fre:Franean1_6842, mkn:MKAN_09915, mkn:MKAN_09625, mkn:MKAN_09985, mkn:MKAN_24845, jaj:EKL02_06545, mkn:MKAN_09930, mkn:MKAN_23265, mkn:MKAN_10100, mkn:MKAN_00875, mkn:MKAN_11570, mkn:MKAN_11740, mkn:MKAN_09340, mxe:MYXE_17250, mkn:MKAN_11935, mkn:MKAN_08900, mkn:MKAN_13990, mkn:MKAN_25500, mkn:MKAN_27170, mli:MULP_01082, mkn:MKAN_16625, mkn:MKAN_07455, mkn:MKAN_08170, mkn:MKAN_19490, mkn:MKAN_13465, mkn:MKAN_19500, mye:AB431_01850, fal:FRAAL4766, vbo:CKY39_28850, mkn:MKAN_10305, mkn:MKAN_16660, mkn:MKAN_10935, mkn:MKAN_08175, mkn:MKAN_18175, mkn:MKAN_29055, sdf:ACG33_12435, mkn:MKAN_21520, mkn:MKAN_24925, mkn:MKAN_07495, mkn:MKAN_10280, mkn:MKAN_09965, mkn:MKAN_22260, pba:PSEBR_a4168, saln:SALB1_1781

Subsystem: Geraniol degradation